Organism: Kalanchoe laxiflora
Source: KlaxifloraCyc enzyme list, placed on PMN pathways by enzyme name (computationally predicted pathway/genome database)

Reaction steps:
1. 2 H2O + UTP => 2 H+ + 2 phosphate + UMP (EC 3.6.1.5)
   no enzyme is linked to this step in the database
2. UMP + H2O => uridine + phosphate (EC 3.1.3.5)
   no enzyme is linked to this step in the database
3. 2 H2O + CTP => 2 H+ + 2 phosphate + CMP (EC 3.6.1.5)
   no enzyme is linked to this step in the database
4. CMP + H2O => cytidine + phosphate (EC 3.1.3.91, 3.1.3.5)
   enzyme: CMP phosphatase, encoded by Kalax.0283s0021
5. ATP + UTP + L-glutamine + H2O => 2 H+ + ADP + phosphate + CTP + L-glutamate (EC 6.3.4.2)
   enzyme: CTP synthetase, encoded by Kalax.0039s0035, Kalax.0512s0003, Kalax.0040s0066, Kalax.0397s0033, Kalax.0472s0008, Kalax.0301s0030

Genes (7): Kalax.0283s0021, Kalax.0039s0035, Kalax.0512s0003, Kalax.0040s0066, Kalax.0397s0033, Kalax.0472s0008, Kalax.0301s0030

Pathway name: UTP and CTP dephosphorylation I

Identifier: PWY-7185
Synonyms: pyrimidine nucleotides dephosphorylation
Pathway class: UTP and CTP Dephosphorylation
Linked pathways: UTP -> superpathway of pyrimidine ribonucleotides de novo biosynthesis
Evidence in the reference record: computational

Summary (from the reference record of this pathway):
General Background The de novo pathway of pyrimidine nucleotide synthesis produces only the uridine ribonucleotide UMP. All other ribo- and deoxyribonucleotides have to be derived from that nucleotide. Neither UMP nor UDP can be directly converted to CMP or CDP, respectively. The only uridine-based nucleotide that can be converted to a cytidine-based nucleotide is the triphosphate form UTP. Thus the conversion of uridine-based nucleotides to cytidine-based nucleotides involves the phosphorylation of the de novo-synthesized UMP to UTP and its conversion to CTP (see UTP and CTP de novo biosynthesis). Since the mono- and diphosphate forms are essential for protein and lipid glycosylation reactions (for example, in compounds such as CDP-glycerol and CMP-3-deoxy-β-D-manno-octulosonate), nucleotide triphosphates need to be dephosphorylated to the mono- and diphosphate forms. There are many enzymes that catalyze phosphorylation, dephosphorylation, and amination of pyrimidine nucleotides, and these enzymes are often restricted to specific taxonomic groups. Thus, several pathway variants exist in MetaCyc to describe these transformations. About This Pathway This pathway is predicted to occur only in eukaryotes and thermophilic bacteria and archaea, since one of its key enzymes, EC 3.6.1.15, nucleoside-triphosphatase, is not present in mesophilic bacteria (note that in this pathway display, the reactions of this enzyme are actually labeled as [EC 3.6.1.5]). This enzyme removes the terminal phosphate group from nucleoside triphosphates, generating the corresponding diphophates. Even though the enzymes EC 6.3.4.2, CTP synthase (glutamine hydrolysing), CTP synthase, and EC 3.1.3.5, 5′-nucleotidase, 5′-nucleotidase, have not been studied in plants at this time, they are predicted to function in them [PMID 16669783].
